Novobiocin biosynthesis - Paenibacillus graminis
KEGG pathway pgm00401
Organism: Paenibacillus graminis (Prokaryotes > Bacteria > Bacilli > Paenibacillus)
The steps and any description are KEGG's general ones. This genome's genes are matched to them by orthology.
Class: Metabolism > Biosynthesis of other secondary metabolites

[Reactions]
- L-Tyrosine <=> 3-(4-Hydroxyphenyl)pyruvate. L-Tyrosine + 2-Oxoglutarate <=> 3-(4-Hydroxyphenyl)pyruvate + L-Glutamate (R00734, EC 2.6.1.9). Catalysed by histidinol-phosphate aminotransferase: PGRAT_20810.
- Prephenate => 3-(4-Hydroxyphenyl)pyruvate. Prephenate + NAD+ <=> 3-(4-Hydroxyphenyl)pyruvate + CO2 + NADH + H+ (R01728, EC 1.3.1.12). Catalysed by prephenate dehydrogenase: PGRAT_20805.
